# Protein modification > phosphorylation > CMGC protein kinase superfamily > CDK protein kinase families > protein kinase (CDKF/CDK20)

Organism: Asparagus officinalis
Source: MapMan bin assignment (PLAZA 5.0)

Genes assigned to this bin (1):
- evm.TU.AsparagusV1_01.1757.V1.1

Identifier: 18.4.3.1.6
Parent bin: Protein modification > phosphorylation > CMGC protein kinase superfamily > CDK protein kinase families
